One subsystem of Gut microbiome atlas model msp_1048, a genome-scale metabolic model of unclassified Lachnoclostridium (metagenomic species pangenome msp_1048): 16 reactions.
The model file names no subsystems; reactions are grouped by the subsystem or pathway that their identifiers have in BiGG, VMH, KEGG or MetaCyc, so a group may be only a fragment of its pathway.

1. L-2-Aminoadipate:2-oxoglutarate aminotransferase, EC 2.6.1.39
   2-Oxoglutarate + L-2-Aminoadipate <-> L-Glutamate + 2-Oxoadipate  (cytosol)

2. Acetyl-L,L-diaminopimelate aminotransferase, EC 2.6.1.-
   2-Oxoglutarate + N-acetyl-LL-2,6-diaminopimelate <-> L-Glutamate + L-2-Acetamido-6-oxopimelate  (cytosol)

3. N-Succinyl-L-2,6-diaminoheptanedioate:2-ocoglytarate, EC 2.6.1.17
   2-Oxoglutarate + N-Succinyl-L-2,6-diaminopimelate <-> L-Glutamate + N-Succinyl-L-2-amino-6-oxopimelate  (cytosol)

4. Acetyl-CoA:L-2,3,4,5-tetrahydrodipicolinate N2-acetyltransferase, EC 2.3.1.89
   H2O + Acetyl-CoA + tetrahydrodipicolinate <-> CoA + L-2-Acetamido-6-oxopimelate  (cytosol)

5. N6-Acetyl-LL-2,6-diaminoheptanedioate amidohydrolase, EC 3.5.1.47
   H2O + N-acetyl-LL-2,6-diaminopimelate -> Acetate + LL-2,6-Diaminopimelate  (cytosol)

6. N-Succinyl-LL-2,6-diaminoheptanedioate amidohydrolase, EC 3.5.1.18
   H2O + N-Succinyl-L-2,6-diaminopimelate <-> Succinate + LL-2,6-Diaminopimelate  (cytosol)

7. LL-2,6-Diaminoheptanedioate 2-epimerase, EC 5.1.1.7
   LL-2,6-Diaminopimelate <-> meso-2,6-Diaminopimelate  (cytosol)

8. meso-2,6-Diaminoheptanedioate carboxy-lyase, EC 4.1.1.20
   H+ + meso-2,6-Diaminopimelate -> CO2 + L-Lysine  (cytosol)

9. N6-(L-1,3-Dicarboxypropyl)-L-lysine:NAD+ oxidoreductase, EC 1.5.1.7
   NADH + 2-Oxoglutarate + L-Lysine + H+ -> H2O + NAD + Saccharopine  (cytosol)

10. meso-2,6-diaminoheptanedioate:NADP+ oxidoreductase (deaminating), EC 1.4.1.16
   H2O + NADP + meso-2,6-Diaminopimelate <-> NADPH + NH3 + H+ + L-2-Amino-6-oxopimelate  (cytosol)

11. UDP-N-acetylmuramoyl-L-alanyl-D-glutamate:meso-2,6-, EC 6.3.2.13
   ATP + meso-2,6-Diaminopimelate + UDP-N-acetylmuramoyl-L-alanyl-D-glutamate -> ADP + Phosphate + H+ + UDP-N-acetylmuramoyl-L-alanyl-D-gamma-glutamyl-meso-2-6-diaminopimelate  (cytosol)

12. UDP-N-acetylmuramoyl-L-alanyl-D-glutamyl-meso-2,6-, EC 6.3.2.10, 6.3.2.15
   ATP + Ala-Ala + UDP-N-acetylmuramoyl-L-alanyl-D-gamma-glutamyl-meso-2-6-diaminopimelate -> ADP + Phosphate + H+ + UDP-N-acetylmuramoyl-L-alanyl-D-glutamyl-6-carboxy-L-lysyl-D-alanyl- D-alanine  (cytosol)

13. LL-2,6-diaminoheptanedioate:2-oxoglutarate aminotransferase, EC 2.6.1.83
   2-Oxoglutarate + LL-2,6-Diaminopimelate -> H2O + L-Glutamate + H+ + tetrahydrodipicolinate  (cytosol)

14. 2,3,4,5-Tetrahydrodipicolinate:NADP+ oxidoreductase, EC 1.3.1.26
   NADP + tetrahydrodipicolinate <-> NADPH + H+ + Dihydrodipicolinate  (cytosol)

15. 2-Hydroxybutane-1,2,4-tricarboxylate hydro-lyase, EC 4.2.1.36, 4.2.1.79
   Homocitrate <-> H2O + cis-Homoaconitate  (cytosol)

16. Homoisocitrate hydro-lyase, EC 4.2.1.36
   Homoisocitrate <-> H2O + cis-Homoaconitate  (cytosol)

Subsystem: Lysine biosynthesis